One subsystem of Gut microbiome atlas model msp_0914, a genome-scale metabolic model of unclassified Ruminococcaceae (metagenomic species pangenome msp_0914): 7 reactions.
The model file names no subsystems; reactions are grouped by the subsystem or pathway that their identifiers have in BiGG, VMH, KEGG or MetaCyc, so a group may be only a fragment of its pathway.

reaction | equation | compartment | EC | gene rule | PMID
GTP 7,8-8,9-dihydrolase | H2O + GTP -> Formamidopyrimidine nucleoside triphosphate | cytosol | 3.5.4.16 | - | -
Formamidopyrimidine nucleoside triphosphate 7,8-8,9-dihydrolase | H2O + Formamidopyrimidine nucleoside triphosphate <-> Formate + H+ + 2,5-Diaminopyrimidine nucleoside triphosphate | cytosol | 3.5.4.16 | - | -
GTP 7,8-8,9-dihydrolase | 2,5-Diaminopyrimidine nucleoside triphosphate <-> 2,5-Diamino-6-(5'-triphosphoryl-3',4'-trihydroxy-2'-oxopentyl)- amino-4-oxopyrimidine | cytosol | 3.5.4.16, 6.-.-.- | - | -
2-Amino-4-hydroxy-6-(erythro-1,2,3-trihydroxypropyl) | 2,5-Diamino-6-(5'-triphosphoryl-3',4'-trihydroxy-2'-oxopentyl)- amino-4-oxopyrimidine -> H2O + 7,8-Dihydroneopterin 3'-triphosphate | cytosol | 3.5.4.16 | - | -
Tetrahydrofolate:L-glutamate gamma-ligase (ADP-forming) | ATP + L-Glutamate + Tetrahydrofolate -> ADP + Phosphate + H+ + THF-L-glutamate | cytosol | 6.3.2.17 | - | -
7,8-dihydropteroate:L-glutamate ligase (ADP-forming) | ATP + L-Glutamate + Dihydropteroate -> ADP + Phosphate + H+ + Dihydrofolate | cytosol | 6.3.2.12, 6.3.2.17 | - | -
ATP:2-amino-4-hydroxy-6-hydroxymethyl-7,8-dihydropteridine | ATP + 6-hydroxymethyl dihydropterin -> AMP + 2-Amino-4-hydroxy-6-hydroxymethyl-7-8-dihydropteridinediphosphate | cytosol | 2.7.6.3 | - | -

Subsystem: Folate biosynthesis